Organism: Sorghum bicolor
Source: MapMan bin assignment (PLAZA 5.0)

Genes assigned to this bin (2):
- LOC8061800
- LOC8075861

MapMan bin: Protein biosynthesis > organelle machinery > translation initiation > initiation factor (IF-2)
Identifier: 17.7.3.3
Parent bin: Protein biosynthesis > organelle machinery > translation initiation
